MapMan bin: Clade-specific metabolism > Brassicaceae > glucosinolate biosynthesis > gamma-glutamyl peptidase
Species: Trochodendron aralioides
Database: MapMan bin assignment (PLAZA 5.0)
Identifier: 30.1.1.7
Parent bin: Clade-specific metabolism > Brassicaceae > glucosinolate biosynthesis

Genes assigned to this bin (6):
- TAR381G0195
- TAR383G0501
- TAR383G0652
- TAR383G0818
- TAR625G0262
- TAR628G0261
